EMBL GEMs Anaerovirgula multivorans SCA: Citric Acid Cycle
Organism: Anaerovirgula multivorans SCA
8 reactions and 14 genes.
The model file names no subsystems; reactions are grouped by the subsystem or pathway that their identifiers have in BiGG, VMH, KEGG or MetaCyc, so a group may be only a fragment of its pathway.

1. Aconitase (ACONT), EC 4.2.1.3
   Citrate <-> Isocitrate  (cytosol)
   Genes: WP_089284676.1

2. Aconitase (half-reaction B, Isocitrate hydro-lyase) (ACONTb), EC 4.2.1.3
   Cis-Aconitate + H2O <-> Isocitrate  (cytosol)
   Genes: WP_089284676.1

3. Aconitase (half-reaction A, Citrate hydro-lyase) (ACONTa), EC 4.2.1.3
   Citrate <-> Cis-Aconitate + H2O  (cytosol)
   Genes: WP_089284676.1

4. Citrate lyase (CITL), EC 4.1.3.6
   Citrate -> Acetate + Oxaloacetate  (cytosol)
   Genes: (WP_089282574.1 and WP_089282575.1 and WP_089282576.1) or (WP_089282574.1 and WP_089282575.1 and WP_089283565.1) or (WP_089282574.1 and WP_089282576.1 and WP_089283564.1) or (WP_089282574.1 and WP_089283564.1 and WP_089283565.1) or (WP_089282575.1 and WP_089282576.1 and WP_089283563.1) or (WP_089282575.1 and WP_089283563.1 and WP_089283565.1) or (WP_089282576.1 and WP_089283563.1 and WP_089283564.1) or (WP_089283563.1 and WP_089283564.1 and WP_089283565.1)

5. Malate dehydrogenase (MDH), EC 1.1.1.37
   L-Malate + Nicotinamide adenine dinucleotide <-> H+ + Nicotinamide adenine dinucleotide - reduced + Oxaloacetate  (cytosol)
   Genes: WP_089284664.1

6. Fumarase (FUM), EC 4.2.1.2
   Fumarate + H2O <-> L-Malate  (cytosol)
   Genes: WP_089282577.1 and WP_089282578.1

7. Ferredoxin oxidoreductase (OOR2)
   2-Oxoglutarate + Coenzyme A + Ferredoxin (oxidized form 4:2) -> CO2 + H+ + Succinyl-CoA + Ferredoxin (reduced form 4:2)  (cytosol)
   Genes: WP_089281910.1 and WP_089282053.1

8. Succinate dehydrogenase (SUCD1), EC 1.3.5.1
   Flavin adenine dinucleotide reduced + Fumarate -> Flavin adenine dinucleotide oxidized + Succinate  (cytosol)
   Genes: WP_089281878.1 or WP_089281883.1